# Glutathione metabolism - Polaromonas sp. JS666
KEGG pathway pol00480
Organism: Polaromonas sp. JS666 (Prokaryotes > Bacteria > Betaproteobacteria > Polaromonas)
The steps and any description are KEGG's general ones. This genome's genes are matched to them by orthology.
Class: Metabolism > Metabolism of other amino acids

Glutathione biosynthesis, glutamate => glutathione (module M00118, complete in this genome)
1) L-Glutamate => gamma-L-Glutamyl-L-cysteine. ATP + L-Glutamate + L-Cysteine <=> ADP + Orthophosphate + gamma-L-Glutamyl-L-cysteine (R00894, EC 6.3.2.2). Catalysed by glutamate---cysteine ligase: Bpro_3399, Bpro_4583; glutamate---cysteine ligase / carboxylate-amine ligase: Bpro_4470.
2) gamma-L-Glutamyl-L-cysteine => Glutathione. ATP + gamma-L-Glutamyl-L-cysteine + Glycine <=> ADP + Orthophosphate + Glutathione (R00497, EC 6.3.2.3). Catalysed by glutathione synthase: Bpro_4540.

Further reactions
- 5-Oxoproline => L-Glutamate. ATP + 5-Oxoproline + 2 H2O <=> ADP + Orthophosphate + L-Glutamate (R00251, EC 3.5.2.9). Catalysed by 5-oxoprolinase (ATP-hydrolysing): Bpro_1781.
- NADPH + Glutathione disulfide => NADP+ + Glutathione. 2 Glutathione + NADP+ <=> Glutathione disulfide + NADPH + H+ (R00115, EC 1.8.1.7). Catalysed by glutathione reductase (NADPH): Bpro_0643.
- Glutathione => Glutathione disulfide. Hydrogen peroxide + 2 Glutathione <=> Glutathione disulfide + 2 H2O (R00274, EC 1.11.1.9). Catalysed by glutathione peroxidase: Bpro_4659, Bpro_0190.
- Glutathione => Cys-Gly + L-Glutamate. Glutathione + H2O <=> Cys-Gly + L-Glutamate (R00494, EC 3.4.19.13). Catalysed by gamma-glutamyltranspeptidase / glutathione hydrolase: Bpro_1819, Bpro_3094, Bpro_3878.
- Cys-Gly => Glycine + L-Cysteine. Cys-Gly + H2O <=> L-Cysteine + Glycine (R00899, EC 3.4.11.1, 3.4.11.2). Catalysed by leucyl aminopeptidase: Bpro_2408; aminopeptidase N: Bpro_1587.
- Glutathione + L-Amino acid => (5-L-Glutamyl)-L-amino acid + Cys-Gly. Glutathione + L-Amino acid <=> Cys-Gly + (5-L-Glutamyl)-L-amino acid (R01262, EC 2.3.2.2). Catalysed by gamma-glutamyltranspeptidase / glutathione hydrolase: Bpro_1819, Bpro_3094, Bpro_3878.
- RX + Glutathione => R-S-Glutathione. RX + Glutathione <=> Halide + R-S-Glutathione (R03522, EC 2.5.1.18). Catalysed by glutathione S-transferase: Bpro_3007, Bpro_4241, Bpro_4176, Bpro_2015, Bpro_0243, Bpro_0079, Bpro_0645, Bpro_4661, Bpro_4773, Bpro_3912, Bpro_1840, Bpro_2938, Bpro_4165.
- R-S-Glutathione => R-S-Cysteinylglycine + L-Glutamate. R-S-Glutathione + H2O <=> R-S-Cysteinylglycine + L-Glutamate (R03916, EC 2.3.2.2). Catalysed by gamma-glutamyltranspeptidase / glutathione hydrolase: Bpro_1819, Bpro_3094, Bpro_3878.
- R-S-Cysteinylglycine => S-Substituted L-cysteine + Glycine. R-S-Cysteinylglycine + H2O <=> S-Substituted L-cysteine + Glycine (R04951, EC 3.4.11.1, 3.4.11.2). Catalysed by leucyl aminopeptidase: Bpro_2408; aminopeptidase N: Bpro_1587.
- Glutathione <=> Cys-Gly + 5-Oxoproline (R11861, EC 4.3.2.7). Catalysed by glutathione-specific gamma-glutamylcyclotransferase: Bpro_3553.
- Glutathione => Glutathione disulfide. 2 Glutathione + ROOH <=> Glutathione disulfide + H2O + ROH (R12578, EC 1.11.1.27). Catalysed by glutaredoxin/glutathione-dependent peroxiredoxin: Bpro_0266.
- NADP+ => NADPH. Isocitrate + NADP+ <=> 2-Oxoglutarate + CO2 + NADPH + H+ (R00267, EC 1.1.1.42). Catalysed by isocitrate dehydrogenase: Bpro_2942.
- NADP+ => NADPH. 6-Phospho-D-gluconate + NADP+ <=> 6-Phospho-2-dehydro-D-gluconate + NADPH + H+ (R02034, EC 1.1.1.43). Catalysed by phosphogluconate 2-dehydrogenase: Bpro_1736.
- NADP+ => NADPH. beta-D-Glucose 6-phosphate + NADP+ <=> D-Glucono-1,5-lactone 6-phosphate + NADPH + H+ (R02736, EC 1.1.1.363, 1.1.1.49). Catalysed by glucose-6-phosphate 1-dehydrogenase: Bpro_0751.
- Putrescine => Spermidine. S-Adenosylmethioninamine + Putrescine <=> 5'-Methylthioadenosine + Spermidine (R01920, EC 2.5.1.16). Catalysed by spermidine synthase: Bpro_0913, Bpro_0912, Bpro_2535.
- Cadaverine => Aminopropylcadaverine. S-Adenosylmethioninamine + Cadaverine <=> 5'-Methylthioadenosine + Aminopropylcadaverine (R08359, EC 2.5.1.16). Catalysed by spermidine synthase: Bpro_0913, Bpro_0912, Bpro_2535.

Modules complete in this genome
- Glutathione biosynthesis, glutamate => glutathione (M00118)
